Organism: Panicum hallii
Source: MapMan bin assignment (PLAZA 5.0)

Genes assigned to this bin (1):
- Pahal.2G361600

MapMan bin: Cell cycle organisation > organelle division > plastid division > FtsZ ring placement > assembly factor (ARC3)
Identifier: 13.6.1.2.4
Parent bin: Cell cycle organisation > organelle division > plastid division > FtsZ ring placement
